Secondary metabolism > terpenoids > cycloartenol biosynthesis
Beta vulgaris subsp. vulgaris, MapMan bin assignment (MapMan store resource 534)

Identifier: 9.1.5
Parent bin: Secondary metabolism > terpenoids
Child terms with annotated genes: Secondary metabolism > terpenoids > cycloartenol biosynthesis > squalene synthase (2); Secondary metabolism > terpenoids > cycloartenol biosynthesis > squalene epoxidase (2); Secondary metabolism > terpenoids > cycloartenol biosynthesis > cycloartenol synthase (1)

Secondary metabolism > terpenoids > cycloartenol biosynthesis > squalene synthase (2):
bv9_216610_mruj, bv9_216620_hxwj

Secondary metabolism > terpenoids > cycloartenol biosynthesis > squalene epoxidase (2):
bv1_014580_yhpt, bv6_128510_aoiz

Secondary metabolism > terpenoids > cycloartenol biosynthesis > cycloartenol synthase (1):
bv5_108410_dxgr
